Solute transport > carrier-mediated transport > ZIP family > metal cation transporter (IAR)
Allium sativum, MapMan bin assignment (PLAZA 5.0)

Identifier: 24.2.11.3
Parent bin: Solute transport > carrier-mediated transport > ZIP family

Genes assigned to this bin (13):
- Asa0G03755
- Asa0G05265
- Asa0G05928
- Asa1G00893
- Asa1G01153
- Asa4G00202
- Asa5G04933
- Asa5G04934
- Asa6G07110
- Asa7G00092
- Asa7G03670
- Asa7G05446
- Asa8G01048
